Pyridoxine 5'-phosphate biosynthesis in Tsukamurella conjunctivitidis

Class: Cofactor biosynthesis. Proteins placed by automatic annotation (unreviewed entries).

Sub-pathway: pyridoxine 5'-phosphate from D-erythrose 4-phosphate
Step 3 of 5: phosphoserine transaminase (EC 2.6.1.52). Genes: serC (FK530_05695, A0A5C5S6A5)
  O-phospho-L-serine + 2-oxoglutarate = 3-phosphooxypyruvate + L-glutamate [RHEA:14329]
  4-(phosphooxy)-L-threonine + 2-oxoglutarate = (R)-3-hydroxy-2-oxo-4-phosphooxybutanoate + L-glutamate [RHEA:16573]
